Organism: Pseudovibrio exalbescens. Proteins placed by automatic annotation (unreviewed entries).

Sub-pathway: D-ribose 5-phosphate from D-ribulose 5-phosphate (non-oxidative stage)
Step 1 of 1: ribose-5-phosphate isomerase (EC 5.3.1.6). Genes: rpiA (A3843_15130, A0A1U7JE83)
  aldehydo-D-ribose 5-phosphate = D-ribulose 5-phosphate [RHEA:14657]

Sub-pathway: D-glyceraldehyde 3-phosphate and beta-D-fructose 6-phosphate from D-ribose 5-phosphate and D-xylulose 5-phosphate (non-oxidative stage)
Step 2 of 3: transaldolase (EC 2.2.1.2). Genes: tal (A3843_08370, A0A1U7JI75)
  D-sedoheptulose 7-phosphate + D-glyceraldehyde 3-phosphate = D-erythrose 4-phosphate + beta-D-fructose 6-phosphate [RHEA:17053]

Sub-pathway: D-ribulose 5-phosphate from D-glucose 6-phosphate (oxidative stage)
Step 1 of 3: glucose-6-phosphate dehydrogenase (NADP(+)) (EC 1.1.1.49); glucose-6-phosphate dehydrogenase [NAD(P)(+)] (EC 1.1.1.363). Genes: zwf (A3843_03130, A0A1U7JKX0)
  D-glucose 6-phosphate + NADP(+) = 6-phospho-D-glucono-1,5-lactone + NADPH + H(+) [RHEA:15841]
Step 3 of 3: phosphogluconate dehydrogenase (NADP(+)-dependent, decarboxylating) (EC 1.1.1.44). Genes: A3843_08900 (A0A1U7JIH5)
  6-phospho-D-gluconate + NADP(+) = D-ribulose 5-phosphate + CO2 + NADPH [RHEA:10116]

Pathway: pentose phosphate pathway (carbohydrate degradation) in Pseudovibrio exalbescens.
